A KEGG organism pathway
Organism: Mycobacteroides sp. PCS013
Genes are placed on KEGG's reference pathway by orthology. The organism may not use every step.
Only part of this genome's gene assignments is listed here.

## Reactions
* 3-Phospho-D-glyceroyl phosphate => D-Glyceraldehyde 3-phosphate. D-Glyceraldehyde 3-phosphate + Orthophosphate + NAD+ <=> 3-Phospho-D-glyceroyl phosphate + NADH + H+ (R01061, EC 1.2.1.12). Catalysed by glyceraldehyde 3-phosphate dehydrogenase (phosphorylating): gap (RHO23_09140).
* D-Glyceraldehyde 3-phosphate <=> Glycerone phosphate (R01015, EC 5.3.1.1). Catalysed by triosephosphate isomerase (TIM): tpiA (RHO23_09130).
* D-Fructose 1,6-bisphosphate => D-Fructose 6-phosphate. D-Fructose 1,6-bisphosphate + H2O <=> D-Fructose 6-phosphate + Orthophosphate (R00762, EC 3.1.3.11). Catalysed by fructose-1,6-bisphosphatase II: glpX (RHO23_02050).
* Phosphoenolpyruvate => Oxaloacetate. Orthophosphate + Oxaloacetate <=> H2O + Phosphoenolpyruvate + CO2 (R00345, EC 4.1.1.31). Catalysed by phosphoenolpyruvate carboxylase: ppc (RHO23_20310).

The pathway described above: Carbon fixation in photosynthetic organisms - Mycobacteroides sp. PCS013
KEGG pathway myy00710
Class: Metabolism > Energy metabolism
